Organism: Brettanomyces naardenensis. Proteins placed by automatic annotation (unreviewed entries).

Sub-pathway: L-leucine from 3-methyl-2-oxobutanoate
Step 2 of 4: 3-isopropylmalate dehydratase (EC 4.2.1.33). Genes: BRENAR_LOCUS1594 (A0A448YIV2)
  (2R,3S)-3-isopropylmalate = (2S)-2-isopropylmalate [RHEA:32287]
Step 3 of 4: 3-isopropylmalate dehydrogenase (EC 1.1.1.85). Genes: BRENAR_LOCUS4630 (A0A448YSL4)
  (2R,3S)-3-isopropylmalate + NAD(+) = 4-methyl-2-oxopentanoate + CO2 + NADH [RHEA:32271]

Pathway: L-leucine biosynthesis (amino-acid biosynthesis) in Brettanomyces naardenensis.
